Organism: Blautia liquoris. Proteins placed by automatic annotation (unreviewed entries).

Sub-pathway: isopentenyl diphosphate from 1-deoxy-D-xylulose 5-phosphate
Step 1 of 6: 1-deoxy-D-xylulose-5-phosphate reductoisomerase (EC 1.1.1.267). Genes: dxr (INP51_09265, A0A7M2RFV9)
  2-C-methyl-D-erythritol 4-phosphate + NADP(+) = 1-deoxy-D-xylulose 5-phosphate + NADPH + H(+) [RHEA:13717]
Step 2 of 6: 2-C-methyl-D-erythritol 4-phosphate cytidylyltransferase (EC 2.7.7.60). Genes: ispD (INP51_13815, A0A7M2RI56)
  2-C-methyl-D-erythritol 4-phosphate + CTP + H(+) = 4-CDP-2-C-methyl-D-erythritol + diphosphate [RHEA:13429]
Step 3 of 6: 4-(cytidine 5'-diphospho)-2-C-methyl-D-erythritol kinase (EC 2.7.1.148). Genes: ispE (INP51_01545, A0A7M2RHG2)
  4-CDP-2-C-methyl-D-erythritol + ATP = 4-CDP-2-C-methyl-D-erythritol 2-phosphate + ADP + H(+) [RHEA:18437]
Step 4 of 6: 2-C-methyl-D-erythritol 2,4-cyclodiphosphate synthase (EC 4.6.1.12). Genes: ispF (INP51_09655, A0A7M2RDQ3)
  4-CDP-2-C-methyl-D-erythritol 2-phosphate = 2-C-methyl-D-erythritol 2,4-cyclic diphosphate + CMP [RHEA:23864]
Step 5 of 6: (E)-4-hydroxy-3-methylbut-2-enyl-diphosphate synthase (flavodoxin) (EC 1.17.7.3). Genes: ispG (INP51_13480, A0A7M2RHX5)
  (2E)-4-hydroxy-3-methylbut-2-enyl diphosphate + oxidized [flavodoxin] + H2O + 2 H(+) = 2-C-methyl-D-erythritol 2,4-cyclic diphosphate + reduced [flavodoxin] [RHEA:43604]
Step 6 of 6: 4-hydroxy-3-methylbut-2-enyl diphosphate reductase (EC 1.17.7.4). Genes: ispH (INP51_07680, A0A7M2RKB6)
  dimethylallyl diphosphate + 2 oxidized [2Fe-2S]-[ferredoxin] + H2O = (2E)-4-hydroxy-3-methylbut-2-enyl diphosphate + 2 reduced [2Fe-2S]-[ferredoxin] + 2 H(+) [RHEA:24825]
  isopentenyl diphosphate + 2 oxidized [2Fe-2S]-[ferredoxin] + H2O = (2E)-4-hydroxy-3-methylbut-2-enyl diphosphate + 2 reduced [2Fe-2S]-[ferredoxin] + 2 H(+) [RHEA:24488]

Pathway: isopentenyl diphosphate biosynthesis via DXP pathway (isoprenoid biosynthesis) in Blautia liquoris.
